A KEGG organism pathway
Organism: Sulfitobacter sp. SK012 (Prokaryotes > Bacteria > Alphaproteobacteria > Sulfitobacter)
Genes are placed on KEGG's reference pathway by orthology. The organism may not use every step.

Reaction sequence 1
(1) GDP-mannose => GDP-4-dehydro-6-deoxy-D-mannose. GDP-mannose <=> GDP-4-dehydro-6-deoxy-D-mannose + H2O (R00888, EC 4.2.1.47). Catalysed by GDPmannose 4,6-dehydratase: C1J03_00235, gmd (C1J03_00255).
(2) GDP-4-dehydro-6-deoxy-D-mannose => GDP-L-fucose. GDP-L-fucose + NADP+ <=> GDP-4-dehydro-6-deoxy-D-mannose + NADPH + H+ (R05692, EC 1.1.1.271). Catalysed by GDP-L-fucose synthase: C1J03_00260.

Reaction sequence 2 (genes listed for only part of it)
(1) D-Glucose 1-phosphate <=> CDP-glucose. CTP + D-Glucose 1-phosphate <=> Diphosphate + CDP-glucose (R00956, EC 2.7.7.33). Catalysed by glucose-1-phosphate cytidylyltransferase: rfbF (C1J03_20490).
(2) CDP-glucose => CDP-4-dehydro-6-deoxy-D-glucose. CDP-glucose <=> CDP-4-dehydro-6-deoxy-D-glucose + H2O (R02426, EC 4.2.1.45). Catalysed by CDP-glucose 4,6-dehydratase: rfbG (C1J03_20495).
(3) CDP-4-dehydro-6-deoxy-D-glucose => CDP-4-dehydro-3,6-dideoxy-D-glucose. Reaction R03391 or R03392. No gene is listed for this step.
(4) CDP-4-dehydro-3,6-dideoxy-D-glucose => CDP-abequose. Reaction R08711. No gene is listed for this step.

Further reactions
- dTDP-4-oxo-6-deoxy-D-glucose <=> dTDP-4-dehydro-beta-L-rhamnose (R06514, EC 5.1.3.13). Catalysed by dTDP-4-dehydrorhamnose 3,5-epimerase: C1J03_20500.
- D-Mannose 1-phosphate <=> GDP-mannose. GTP + D-Mannose 1-phosphate <=> Diphosphate + GDP-mannose (R00885, EC 2.7.7.13). Catalysed by mannose-1-phosphate guanylyltransferase / mannose-6-phosphate isomerase: C1J03_23165, C1J03_12105, C1J03_00265.
- D-Glucose 1-phosphate <=> UDP-glucose. UTP + D-Glucose 1-phosphate <=> Diphosphate + UDP-glucose (R00289, EC 2.7.7.9). Catalysed by UTP--glucose-1-phosphate uridylyltransferase: galU (C1J03_00680).
- N-Acetyl-alpha-D-glucosamine 1-phosphate => UDP-N-acetyl-alpha-D-glucosamine. UTP + N-Acetyl-alpha-D-glucosamine 1-phosphate <=> Diphosphate + UDP-N-acetyl-alpha-D-glucosamine (R00416, EC 2.7.7.23). Catalysed by bifunctional UDP-N-acetylglucosamine pyrophosphorylase / glucosamine-1-phosphate N-acetyltransferase: glmU (C1J03_08550).

Other genes on the map
- C1J03_15395: epimerase [K01784; EC 5.1.3.2]
- galE (C1J03_00685): UDP-glucose 4-epimerase GalE [K01784; EC 5.1.3.2]
- glf (C1J03_19605): UDP-galactopyranose mutase [K01854; EC 5.4.99.9]
- C1J03_22640: UDP-glucuronate 5-epimerase [K08679; EC 5.1.3.6]

This pathway is O-Antigen nucleotide sugar biosynthesis - Sulfitobacter sp. SK012.
KEGG pathway sulz00541
Class: Metabolism > Glycan biosynthesis and metabolism

Modules complete in this genome
- GDP-L-Fuc biosynthesis, GDP-Man => GDP-L-Fuc (M01016)
